One subsystem of Hypericibacter-adhaerens (paromita98/RECONSTRUCTION-OF-GENOME-SCALE-METABOLIC-MODEL), a genome-scale metabolic model of Hypericibacter adhaerens: 6 reactions and 8 genes.

1. Acetyl-CoA:acetyl-CoA C-acetyltransferase, EC 2.3.1.9
   2 Acetyl-CoA <=> CoA + Acetoacetyl-CoA  (cytosol)
   Genes: NZ_CP042582_1_2041346_2042512 or NZ_CP042582_1_4502421_4503593 or NZ_CP042582_1_4973079_4971922 or NZ_CP042582_1_5308661_5309782 or NZ_CP042582_1_709560_708397

2. acetyl-CoA:acetoacetyl-CoA C-acetyltransferase (thioester-hydrolysing, carboxymethyl-forming), EC 2.3.3.10, 4.1.3.5
   H2O + Acetyl-CoA + Acetoacetyl-CoA => H+ + CoA + HMG-CoA  (cytosol)

3. (R)-Mevalonate:NADP+ oxidoreductase (CoA acylating), EC 1.1.1.34
   2 H+ + 2 NADPH + HMG-CoA => 2 NADP + CoA + Mevalonic acid  (cytosol)
   Genes: NZ_CP042582_1_617440_616187

4. Isopentenyl-diphosphate delta3-delta2-isomerase, EC 5.3.3.2
   Isopentenyldiphosphate <=> DMAPP  (cytosol)

5. butanoyl-CoA:acetyl-CoA C-butanoyltransferase, EC 2.3.1.9, 2.3.1.16
   Acetyl-CoA + Butyryl-CoA <=> CoA + 3-Oxohexanoyl-CoA  (cytosol)
   Genes: NZ_CP042582_1_4502391_4503671 or NZ_CP042582_1_4973085_4971922

6. Isopentenyl phosphate isomerase, EC 5.3.3.2
   Isopentenyl phosphate <=> DMAP  (cytosol)

Genes: NZ_CP042582_1_2041346_2042512, NZ_CP042582_1_4502421_4503593, NZ_CP042582_1_4973079_4971922, NZ_CP042582_1_5308661_5309782, NZ_CP042582_1_709560_708397, NZ_CP042582_1_4502391_4503671, NZ_CP042582_1_4973085_4971922, NZ_CP042582_1_617440_616187

Subsystem: mevalonate pathway I